A KEGG organism pathway
Organism: Comamonas resistens (Prokaryotes > Bacteria > Betaproteobacteria > Comamonas)
The steps and any description are KEGG's general ones. This genome's genes are matched to them by orthology.

Reaction sequence 1 (genes listed for only part of it)
(1) UDP-N-acetyl-alpha-D-glucosamine => UDP-3-O-(3-hydroxytetradecanoyl)-N-acetylglucosamine. (3R)-3-Hydroxytetradecanoyl-[acyl-carrier protein] + UDP-N-acetyl-alpha-D-glucosamine <=> Acyl-carrier protein + UDP-3-O-(3-hydroxytetradecanoyl)-N-acetylglucosamine (R04567, EC 2.3.1.129). Catalysed by UDP-N-acetylglucosamine acyltransferase: lpxA (QMY55_15725).
(2) UDP-3-O-(3-hydroxytetradecanoyl)-N-acetylglucosamine => UDP-3-O-(3-hydroxytetradecanoyl)-D-glucosamine. UDP-3-O-(3-hydroxytetradecanoyl)-N-acetylglucosamine + H2O <=> UDP-3-O-(3-hydroxytetradecanoyl)-D-glucosamine + Acetate (R04587, EC 3.5.1.108). Catalysed by UDP-3-O-[3-hydroxymyristoyl] N-acetylglucosamine deacetylase: lpxC (QMY55_20260).
(3) UDP-3-O-(3-hydroxytetradecanoyl)-D-glucosamine => UDP-2,3-bis(3-hydroxytetradecanoyl)glucosamine. UDP-3-O-(3-hydroxytetradecanoyl)-D-glucosamine + (3R)-3-Hydroxytetradecanoyl-[acyl-carrier protein] <=> UDP-2,3-bis(3-hydroxytetradecanoyl)glucosamine + Acyl-carrier protein (R04550, EC 2.3.1.191). Catalysed by UDP-3-O-[3-hydroxymyristoyl] glucosamine N-acyltransferase: lpxD (QMY55_15735).
(4) UDP-2,3-bis(3-hydroxytetradecanoyl)glucosamine => Lipid X. UDP-2,3-bis(3-hydroxytetradecanoyl)glucosamine + H2O <=> UMP + Lipid X (R04549, EC 3.6.1.54). Catalysed by UDP-2,3-diacylglucosamine hydrolase: QMY55_06480.
(5) UDP-2,3-bis(3-hydroxytetradecanoyl)glucosamine + Lipid X => Lipid A disaccharide. UDP-2,3-bis(3-hydroxytetradecanoyl)glucosamine + Lipid X <=> UDP + Lipid A disaccharide (R04606, EC 2.4.1.182). Catalysed by lipid-A-disaccharide synthase: lpxB (QMY55_15720).
(6) Lipid A disaccharide => 2,3,2'3'-Tetrakis(3-hydroxytetradecanoyl)-D-glucosaminyl-1,6-beta-D-glucosamine 1,4'-bisphosphate. ATP + Lipid A disaccharide <=> ADP + 2,3,2'3'-Tetrakis(3-hydroxytetradecanoyl)-D-glucosaminyl-1,6-beta-D-glucosamine 1,4'-bisphosphate (R04657, EC 2.7.1.130). Catalysed by tetraacyldisaccharide 4'-kinase: lpxK (QMY55_10750).
(7) 2,3,2'3'-Tetrakis(3-hydroxytetradecanoyl)-D-glucosaminyl-1,6-beta-D-glucosamine 1,4'-bisphosphate => 3-Deoxy-D-manno-octulosonyl-lipid IV(A). 2,3,2'3'-Tetrakis(3-hydroxytetradecanoyl)-D-glucosaminyl-1,6-beta-D-glucosamine 1,4'-bisphosphate + CMP-3-deoxy-D-manno-octulosonate <=> 3-Deoxy-D-manno-octulosonyl-lipid IV(A) + CMP (R04658, EC 2.4.99.12). Catalysed by 3-deoxy-D-manno-octulosonic-acid transferase: QMY55_11750.
(8) 3-Deoxy-D-manno-octulosonyl-lipid IV(A) => KDO2-lipid IVA. 3-Deoxy-D-manno-octulosonyl-lipid IV(A) + CMP-3-deoxy-D-manno-octulosonate <=> KDO2-lipid IVA + CMP (R05074, EC 2.4.99.13). Catalysed by 3-deoxy-D-manno-octulosonic-acid transferase: QMY55_11750.
(9) KDO2-lipid IVA => Lauroyl-KDO2-lipid IV(A). Dodecanoyl-[acyl-carrier protein] + KDO2-lipid IVA <=> Lauroyl-KDO2-lipid IV(A) + Acyl-carrier protein (R05146, EC 2.3.1.241). Catalysed by Kdo2-lipid IVA lauroyltransferase/acyltransferase: QMY55_03505, QMY55_03510.
(10) Lauroyl-KDO2-lipid IV(A) => KDO2-lipid A. Reaction R05075. No gene is listed for this step.

Further reactions
- 1-Dephospho-KDO2-lipid A => 1-PEtN-KDO2-lipid A. Phosphatidylethanolamine + 1-Dephospho-KDO2-lipid A <=> Diacylglycerol + 1-PEtN-KDO2-lipid A (R12202, EC 2.7.8.43). Catalysed by lipid A ethanolaminephosphotransferase: QMY55_21485.
- Lipid IVB => Deacyl-lipid IVB. Lipid IVB + H2O <=> Deacyl-lipid IVB + (R)-3-Hydroxymyristic acid (R12198, EC 3.1.1.-). Catalysed by lipid A 3-O-deacylase: QMY55_00060.
- 2,3,2'3'-Tetrakis(3-hydroxytetradecanoyl)-D-glucosaminyl-1,6-beta-D-glucosamine 1,4'-bisphosphate => Deacyl-lipid IVA. 2,3,2'3'-Tetrakis(3-hydroxytetradecanoyl)-D-glucosaminyl-1,6-beta-D-glucosamine 1,4'-bisphosphate + H2O <=> Deacyl-lipid IVA + (R)-3-Hydroxymyristic acid (R12199, EC 3.1.1.-). Catalysed by lipid A 3-O-deacylase: QMY55_00060.
- KDO2-lipid A => KDO2-lipid A 1-(2-aminoethyl diphosphate). Phosphatidylethanolamine + KDO2-lipid A <=> Diacylglycerol + KDO2-lipid A 1-(2-aminoethyl diphosphate) (R11555, EC 2.7.8.43). Catalysed by lipid A ethanolaminephosphotransferase: QMY55_21485.
- KDO2-lipid A 1-(2-aminoethyl diphosphate) => KDO2-lipid A 1,4'-bis(2-aminoethyl diphosphate). Phosphatidylethanolamine + KDO2-lipid A 1-(2-aminoethyl diphosphate) <=> Diacylglycerol + KDO2-lipid A 1,4'-bis(2-aminoethyl diphosphate) (R11557, EC 2.7.8.43). Catalysed by lipid A ethanolaminephosphotransferase: QMY55_21485.
- KDO2-lipid A => (S)-2-Hydroxymyristate-modified lipid A. KDO2-lipid A + 2-Oxoglutarate + Oxygen <=> (S)-2-Hydroxymyristate-modified lipid A + Succinate + CO2 (R12210, EC 1.14.11.-). Catalysed by beta-hydroxylase: QMY55_23125.
- D-Arabinose 5-phosphate => 3-Deoxy-D-manno-octulosonate 8-phosphate. 3-Deoxy-D-manno-octulosonate 8-phosphate + Orthophosphate <=> Phosphoenolpyruvate + D-Arabinose 5-phosphate + H2O (R03254, EC 2.5.1.55). Catalysed by 2-dehydro-3-deoxyphosphooctonate aldolase (KDO 8-P synthase): kdsA (QMY55_06125), kdsA (QMY55_22680).
- 3-Deoxy-D-manno-octulosonate 8-phosphate => 3-Deoxy-D-manno-octulosonate. 3-Deoxy-D-manno-octulosonate 8-phosphate + H2O <=> 3-Deoxy-D-manno-octulosonate + Orthophosphate (R03350, EC 3.1.3.45). Catalysed by 3-deoxy-D-manno-octulosonate 8-phosphate phosphatase (KDO 8-P phosphatase): QMY55_24120.
- 3-Deoxy-D-manno-octulosonate => CMP-3-deoxy-D-manno-octulosonate. CTP + 3-Deoxy-D-manno-octulosonate <=> Diphosphate + CMP-3-deoxy-D-manno-octulosonate (R03351, EC 2.7.7.38). Catalysed by 3-deoxy-manno-octulosonate cytidylyltransferase (CMP-KDO synthetase): kdsB (QMY55_10740).
- Sedoheptulose 7-phosphate <=> D-glycero-beta-D-manno-Heptose 7-phosphate (R05645, EC 5.3.1.28). Catalysed by D-sedoheptulose 7-phosphate isomerase: QMY55_21765.
- D-glycero-beta-D-manno-Heptose 1,7-bisphosphate => D-glycero-beta-D-manno-Heptose 1-phosphate. D-glycero-beta-D-manno-Heptose 1,7-bisphosphate + H2O <=> D-glycero-beta-D-manno-Heptose 1-phosphate + Orthophosphate (R05647, EC 3.1.3.82). Catalysed by D-glycero-D-manno-heptose 1,7-bisphosphate phosphatase: QMY55_20935.
- Sedoheptulose 7-phosphate <=> D-glycero-alpha-D-manno-Heptose 7-phosphate (R09769, EC 5.3.1.28). Catalysed by D-sedoheptulose 7-phosphate isomerase: QMY55_21765.
- D-glycero-alpha-D-manno-Heptose 1,7-bisphosphate => D-glycero-alpha-D-manno-Heptose 1-phosphate. D-glycero-alpha-D-manno-Heptose 1,7-bisphosphate + H2O <=> D-glycero-alpha-D-manno-Heptose 1-phosphate + Orthophosphate (R09771, EC 3.1.3.83). Catalysed by D-glycero-D-manno-heptose 1,7-bisphosphate phosphatase: QMY55_20935.
- Octadecanoyl-[acyl-carrier protein] + H. pylori KDO2-lipid IVA <=> Stearoyl-KDO2-lipid IVA + Acyl-carrier protein (R12193, EC 2.3.1.-). Catalysed by Kdo2-lipid IVA lauroyltransferase/acyltransferase: QMY55_03505, QMY55_03510.
- D-Arabinose 5-phosphate <=> D-Ribulose 5-phosphate (R01530, EC 5.3.1.13). Catalysed by arabinose-5-phosphate isomerase: QMY55_24125.
- 3-Deoxy-D-manno-octulosonyl-lipid IV(A) + CMP-3-deoxy-D-manno-octulosonate <=> Di[3-deoxy-D-manno-octulosonyl]-lipid IV(A) + CMP (R06285, EC 2.4.99.13). Catalysed by 3-deoxy-D-manno-octulosonic-acid transferase: QMY55_11750.

Other genes on the map
- QMY55_00525: O-antigen ligase family protein [K02847; EC 2.4.99.26]

This pathway is Lipopolysaccharide biosynthesis - Comamonas resistens.
KEGG pathway crj00540
Class: Metabolism > Glycan biosynthesis and metabolism
